DTTP biosynthesis in Janthinobacterium agaricidamnosum NBRC 102515 = DSM 9628

Class: Pyrimidine metabolism. Proteins placed by automatic annotation (unreviewed entries).

Member: thymidylate synthase (EC 2.1.1.45). Genes: thyA (GJA_2225, W0V5H5)
  dUMP + (6R)-5,10-methylene-5,6,7,8-tetrahydrofolate = 7,8-dihydrofolate + dTMP [RHEA:12104]
